MapMan bin: RNA processing > RNA 3'-end processing > mRNA polyadenylation > Cleavage Factor II (CF-IIm) complex > component Pcf11
Species: Pisum sativum
Database: MapMan bin assignment (PLAZA 5.0)
Identifier: 16.3.1.5.2
Parent bin: RNA processing > RNA 3'-end processing > mRNA polyadenylation > Cleavage Factor II (CF-IIm) complex

Genes assigned to this bin (3):
- Psat1g074640
- Psat3g036120
- Psat7g007400
